Organism: Mycobacterium talmoniae. Proteins placed by automatic annotation (unreviewed entries).

Sub-pathway: D-glyceraldehyde 3-phosphate and glycerone phosphate from D-glucose
Step 2 of 4: glucose-6-phosphate isomerase (EC 5.3.1.9). Genes: pgi (BKN37_19440, A0A1S1NAH3), pgi (BKN37_10710, A0A1S1NKD6)
  alpha-D-glucose 6-phosphate = beta-D-fructose 6-phosphate [RHEA:11816]
Step 3 of 4: 6-phosphofructokinase (EC 2.7.1.11); tagatose-6-phosphate kinase (EC 2.7.1.144). Genes: pfkA (BKN37_04675, A0A1S1NN36)
  beta-D-fructose 6-phosphate + ATP = beta-D-fructose 1,6-bisphosphate + ADP + H(+) [RHEA:16109]
  D-tagatofuranose 6-phosphate + ATP = D-tagatofuranose 1,6-bisphosphate + ADP + H(+) [RHEA:12420]
Step 4 of 4: fructose-bisphosphate aldolase (EC 4.1.2.13). Genes: BKN37_09290 (A0A1S1NL56)
  beta-D-fructose 1,6-bisphosphate = D-glyceraldehyde 3-phosphate + dihydroxyacetone phosphate [RHEA:14729]

Sub-pathway: D-glyceraldehyde 3-phosphate from glycerone phosphate
Step 1 of 1: triose-phosphate isomerase (EC 5.3.1.1). Genes: tpiA (BKN37_19205, A0A1S1NE09)
  D-glyceraldehyde 3-phosphate = dihydroxyacetone phosphate [RHEA:18585]

Sub-pathway: pyruvate from D-glyceraldehyde 3-phosphate
Step 2 of 5: phosphoglycerate kinase (EC 2.7.2.3). Genes: pgk (BKN37_19200, A0A1S1NF10)
  (2R)-3-phosphoglycerate + ATP = (2R)-3-phospho-glyceroyl phosphate + ADP [RHEA:14801]
Step 3 of 5: phosphoglycerate mutase (2,3-diphosphoglycerate-dependent) (EC 5.4.2.11); phosphoglycerate mutase (2,3-diphosphoglycerate-independent) (EC 5.4.2.12). Genes: gpmA (BKN37_24090, A0A1S1MX20)
  (2R)-2-phosphoglycerate = (2R)-3-phosphoglycerate [RHEA:15901]
Step 4 of 5: phosphopyruvate hydratase (EC 4.2.1.11). Genes: eno (BKN37_15610, A0A1S1NHI0), eno (BKN37_06845, A0A1S1NLY4)
  (2R)-2-phosphoglycerate = phosphoenolpyruvate + H2O [RHEA:10164]
Step 5 of 5: pyruvate kinase (EC 2.7.1.40). Genes: BKN37_22935 (A0A1S1N864)
  pyruvate + ATP = phosphoenolpyruvate + ADP + H(+) [RHEA:18157]

Pathway: glycolysis (carbohydrate degradation) in Mycobacterium talmoniae.
